Organism: Bugula neritina. Proteins placed by automatic annotation (unreviewed entries).

Member: diacylglycerol kinase (ATP) (EC 2.7.1.107); acylglycerol kinase (EC 2.7.1.94); ceramide kinase (EC 2.7.1.138). Genes: EB796_017240 (A0A7J7JFP4)
  1,2-di-(9Z-octadecenoyl)-sn-glycerol + ATP = 1,2-di-(9Z-octadecenoyl)-sn-glycero-3-phosphate + ADP + H(+) [RHEA:40327]
  a 1,2-diacyl-sn-glycerol + ATP = a 1,2-diacyl-sn-glycero-3-phosphate + ADP + H(+) [RHEA:10272]
  a monoacylglycerol + ATP = a monoacyl-sn-glycero-3-phosphate + ADP + H(+) [RHEA:19293]
  an N-acylsphing-4-enine + ATP = an N-acylsphing-4-enine 1-phosphate + ADP + H(+) [RHEA:17929]
  1-(9Z-octadecenoyl)-sn-glycerol + ATP = 1-(9Z-octadecenoyl)-sn-glycero-3-phosphate + ADP + H(+) [RHEA:41079]
  1-hexadecanoyl-sn-glycerol + ATP = 1-hexadecanoyl-sn-glycero-3-phosphate + ADP + H(+) [RHEA:43308]
  N-(hexanoyl)sphing-4-enine + ATP = N-hexanoylsphing-4-enine 1-phosphate + ADP + H(+) [RHEA:43312]
  2-(5Z,8Z,11Z,14Z-eicosatetraenoyl)-glycerol + ATP = 2-(5Z,8Z,11Z,14Z-eicosatetraenoyl)-sn-glycero-3-phosphate + ADP + H(+) [RHEA:43316]
  a 2-acylglycerol + ATP = a 2-acyl-sn-glycerol 3-phosphate + ADP + H(+) [RHEA:39847]
  a 1-acyl-sn-glycerol + ATP = a 1-acyl-sn-glycero-3-phosphate + ADP + H(+) [RHEA:33747]
  1-(5Z,8Z,11Z,14Z-eicosatetraenoyl)-sn-glycerol + ATP = 1-(5Z,8Z,11Z,14Z-eicosatetraenoyl)-sn-glycero-3-phosphate + ADP + H(+) [RHEA:43328]
Member: diacylglycerol kinase (ATP) (EC 2.7.1.107); acylglycerol kinase (EC 2.7.1.94); ceramide kinase (EC 2.7.1.138). Genes: EB796_010835 (A0A7J7JWW5)
  1,2-di-(9Z-octadecenoyl)-sn-glycerol + ATP = 1,2-di-(9Z-octadecenoyl)-sn-glycero-3-phosphate + ADP + H(+) [RHEA:40327]
  a 1,2-diacyl-sn-glycerol + ATP = a 1,2-diacyl-sn-glycero-3-phosphate + ADP + H(+) [RHEA:10272]
  1-hexadecanoyl-sn-glycerol + ATP = 1-hexadecanoyl-sn-glycero-3-phosphate + ADP + H(+) [RHEA:43308]
  N-(hexanoyl)sphing-4-enine + ATP = N-hexanoylsphing-4-enine 1-phosphate + ADP + H(+) [RHEA:43312]
  2-(5Z,8Z,11Z,14Z-eicosatetraenoyl)-glycerol + ATP = 2-(5Z,8Z,11Z,14Z-eicosatetraenoyl)-sn-glycero-3-phosphate + ADP + H(+) [RHEA:43316]
  1-(9Z-octadecenoyl)-sn-glycerol + ATP = 1-(9Z-octadecenoyl)-sn-glycero-3-phosphate + ADP + H(+) [RHEA:41079]
  a 2-acylglycerol + ATP = a 2-acyl-sn-glycerol 3-phosphate + ADP + H(+) [RHEA:39847]
  a monoacylglycerol + ATP = a monoacyl-sn-glycero-3-phosphate + ADP + H(+) [RHEA:19293]
  an N-acylsphing-4-enine + ATP = an N-acylsphing-4-enine 1-phosphate + ADP + H(+) [RHEA:17929]
  a 1-acyl-sn-glycerol + ATP = a 1-acyl-sn-glycero-3-phosphate + ADP + H(+) [RHEA:33747]
  1-(5Z,8Z,11Z,14Z-eicosatetraenoyl)-sn-glycerol + ATP = 1-(5Z,8Z,11Z,14Z-eicosatetraenoyl)-sn-glycero-3-phosphate + ADP + H(+) [RHEA:43328]
Other members. Genes: EB796_010822 (A0A7J7JWQ3), EB796_010828 (A0A7J7JY95), EB796_010841 (A0A7J7JYR1)

Pathway: glycerolipid metabolism (lipid metabolism) in Bugula neritina.
